Organism: Methylocucumis oryzae. Proteins placed by automatic annotation (unreviewed entries).

Sub-pathway: biotin from 7,8-diaminononanoate
Step 1 of 2: dethiobiotin synthase (EC 6.3.3.3). Genes: bioD (VZ94_12260, A0A0F3IHS5)
  (7R,8S)-7,8-diammoniononanoate + CO2 + ATP = (4R,5S)-dethiobiotin + ADP + phosphate + 3 H(+) [RHEA:15805]
Step 2 of 2: biotin synthase (EC 2.8.1.6). Genes: bioB (VZ94_12280, A0A0F3IIC5)
  (4R,5S)-dethiobiotin + (sulfur carrier)-SH + 2 reduced [2Fe-2S]-[ferredoxin] + 2 S-adenosyl-L-methionine = (sulfur carrier)-H + biotin + 2 5'-deoxyadenosine + 2 L-methionine + 2 oxidized [2Fe-2S]-[ferredoxin] [RHEA:22060]

Not placed at a step:
Member: malonyl-[acyl-carrier protein] O-methyltransferase (EC 2.1.1.197). Genes: bioC (VZ94_12265, A0A0F3II08)
  malonyl-[ACP] + S-adenosyl-L-methionine = malonyl-[ACP] methyl ester + S-adenosyl-L-homocysteine [RHEA:17105]
Member: pimeloyl-[acyl-carrier protein] methyl ester esterase (EC 3.1.1.85). Genes: bioH (VZ94_12270, A0A0F3IL79)
  6-carboxyhexanoyl-[ACP] methyl ester + H2O = 6-carboxyhexanoyl-[ACP] + methanol + H(+) [RHEA:42700]

Pathway: biotin biosynthesis (cofactor biosynthesis) in Methylocucumis oryzae.
